Mismatch repair - Dyadobacter fanqingshengii
KEGG pathway dfq03430
Organism: Dyadobacter fanqingshengii (Prokaryotes > Bacteria > Bacteroidota > Dyadobacter)
Genes are placed on KEGG's reference pathway by orthology. The organism may not use every step.
Class: Genetic Information Processing > Replication and repair

Genes
mutS (NFI81_23635): DNA mismatch repair protein MutS [K03555]
NFI81_13110: endonuclease MutS2 [K07456]
mutL (NFI81_19605): DNA mismatch repair endonuclease MutL [K03572]
NFI81_19910: UvrD-helicase domain-containing protein [K03657; EC 5.6.2.4]
recJ (NFI81_18200): single-stranded-DNA-specific exonuclease RecJ [K07462; EC 3.1.-.-]
NFI81_16130: single-stranded DNA-binding protein [K03111]
NFI81_17915: single-stranded DNA-binding protein [K03111]
dnaE (NFI81_07160): DNA polymerase III subunit alpha [K02337; EC 2.7.7.7]
dnaE (NFI81_13780): DNA polymerase III subunit alpha [K02337; EC 2.7.7.7]
dnaE (NFI81_18720): DNA polymerase III subunit alpha [K02337; EC 2.7.7.7]
dnaN (NFI81_20035): DNA polymerase III subunit beta [K02338; EC 2.7.7.7]
NFI81_13730: DNA polymerase III subunit gamma/tau [K02343; EC 2.7.7.7]
holA (NFI81_05720): DNA polymerase III subunit delta [K02340; EC 2.7.7.7]
NFI81_22315: DNA polymerase III subunit delta [K02341; EC 2.7.7.7]
NFI81_19135: 3'-5' exonuclease [K02342; EC 2.7.7.7]
NFI81_05320: 3'-5' exonuclease [K02342; EC 2.7.7.7]
ligA (NFI81_12870): NAD-dependent DNA ligase LigA [K01972; EC 6.5.1.2]
